# Homologous recombination - Pseudomonas pergaminensis
KEGG pathway ppeg03440
Organism: Pseudomonas pergaminensis (Prokaryotes > Bacteria > other Gammaproteobacteria > Pseudomonas)
Genes are placed on KEGG's reference pathway by orthology. The organism may not use every step.
Only part of this genome's gene assignments is listed here.
Class: Genetic Information Processing > Replication and repair

## Genes
- pnp (KUA23_25635): polyribonucleotide nucleotidyltransferase [K00962; EC 2.7.7.8]
- ruvC (KUA23_24125): crossover junction endodeoxyribonuclease RuvC [K01159; EC 3.1.21.10]
- dnaB (KUA23_02740): replicative DNA helicase [K02314; EC 5.6.2.3]
- dnaG (KUA23_27340): DNA primase [K02316; EC 2.7.7.101]
- polA (KUA23_00395): DNA polymerase I [K02335; EC 2.7.7.7]
- dnaE (KUA23_06505): DNA polymerase III subunit alpha [K02337; EC 2.7.7.7]
- dnaN (KUA23_00010): DNA polymerase III subunit beta [K02338; EC 2.7.7.7]
- KUA23_05490: DNA polymerase III subunit chi [K02339; EC 2.7.7.7]
- holA (KUA23_26365): DNA polymerase III subunit delta [K02340; EC 2.7.7.7]
- KUA23_22880: DNA polymerase III subunit delta' [K02341; EC 2.7.7.7]
- dnaQ (KUA23_12385): DNA polymerase III subunit epsilon [K02342; EC 2.7.7.7]
- KUA23_26215: 3'-5' exonuclease [K02342; EC 2.7.7.7]
- KUA23_27535: 3'-5' exonuclease [K02342; EC 2.7.7.7]
- dnaX (KUA23_22300): DNA polymerase III subunit gamma/tau [K02343; EC 2.7.7.7]
- KUA23_14245: single-stranded DNA-binding protein [K03111]
- KUA23_26820: single-stranded DNA-binding protein [K03111]
- KUA23_16705: AAA family ATPase [K03546]
- KUA23_16700: exonuclease SbcCD subunit D C-terminal domain-containing protein [K03547]
- ruvA (KUA23_24120): Holliday junction branch migration protein RuvA [K03550]
- ruvB (KUA23_24115): Holliday junction branch migration DNA helicase RuvB [K03551; EC 5.6.2.4]
- recA (KUA23_06040): recombinase RecA [K03553]
- recX (KUA23_06045): recombination regulator RecX [K03565]
- recD (KUA23_25425): exodeoxyribonuclease V subunit alpha [K03581; EC 3.1.11.5]
- recB (KUA23_25430): exodeoxyribonuclease V subunit beta [K03582; EC 3.1.11.5]
- recC (KUA23_25435): exodeoxyribonuclease V subunit gamma [K03583; EC 3.1.11.5]
- recO (KUA23_05530): DNA repair protein RecO [K03584]
- recF (KUA23_00015): DNA replication/repair protein RecF [K03629]
- recN (KUA23_25755): DNA repair protein RecN [K03631]
- KUA23_01315: RecQ family ATP-dependent DNA helicase [K03654; EC 5.6.2.4]
- recQ (KUA23_21785): DNA helicase RecQ [K03654; EC 5.6.2.4]
- recG (KUA23_29370): ATP-dependent DNA helicase RecG [K03655; EC 5.6.2.4]
- uvrD (KUA23_29735): DNA helicase II [K03657; EC 5.6.2.4]
- KUA23_02055: primosomal protein N' [K04066; EC 5.6.2.4]
- recR (KUA23_22285): recombination mediator RecR [K06187]
- recJ (KUA23_24525): single-stranded-DNA-specific exonuclease RecJ [K07462; EC 3.1.-.-]
